Fatty acid beta-oxidation in Evansella caseinilytica

Class: Lipid metabolism. Proteins placed by automatic annotation (unreviewed entries).

Member: 3-hydroxyacyl-CoA dehydrogenase (EC 1.1.1.35). Genes: SAMN05421736_12414 (A0A1H3UPR2)
  a (3S)-3-hydroxyacyl-CoA + NAD(+) = a 3-oxoacyl-CoA + NADH + H(+) [RHEA:22432]
